# Other glycan degradation - Xenorhabdus budapestensis
KEGG pathway xbu00511
Organism: Xenorhabdus budapestensis (Prokaryotes > Bacteria > Enterobacteria > Xenorhabdus)
Genes are placed on KEGG's reference pathway by orthology. The organism may not use every step.
Class: Metabolism > Glycan biosynthesis and metabolism

## Genes
* HGO23_13615: beta-N-acetylhexosaminidase [K12373; EC 3.2.1.52]
